L-threonine biosynthesis in Cupriavidus lacunae

Class: Amino-acid biosynthesis. Proteins placed by automatic annotation (unreviewed entries).

Sub-pathway: L-threonine from L-aspartate
Step 1 of 5: aspartate kinase (EC 2.7.2.4). Genes: DN412_11040 (A0A370NX69)
  L-aspartate + ATP = 4-phospho-L-aspartate + ADP [RHEA:23776]
Step 2 of 5: aspartate-semialdehyde dehydrogenase (EC 1.2.1.11). Genes: asd (DN412_34940, A0A370NJM0)
  L-aspartate 4-semialdehyde + phosphate + NADP(+) = 4-phospho-L-aspartate + NADPH + H(+) [RHEA:24284]
Step 4 of 5: homoserine kinase (EC 2.7.1.39). Genes: thrB (DN412_00120, A0A370P2J1)
  L-homoserine + ATP = O-phospho-L-homoserine + ADP + H(+) [RHEA:13985]

Not placed at a step:
Other members. Genes: DN412_08375 (A0A370NYC4)
